NAD metabolism in Paeniclostridium sordellii SSCC37615
Subsystem of AGORA2 Paeniclostridium sordellii SSCC37615, a genome-scale metabolic model of Paeniclostridium sordellii SSCC37615, version 2.01. It holds 9 reactions and 11 genes.
Reactions are grouped by the subsystem they have in other AGORA2 strains.

reaction | equation | compartment | EC | gene rule | PMID
NAD Kinase | ATP + NAD+ => ADP + H+ + NADP+ | cytoplasm | 2.7.1.23 | Paeniclostridium_sordellii_SSCC37615__.RAST.CDS.77 | -
NAD kinase (dTTP) | dTTP + NAD+ => dTDP + H+ + NADP+ | cytoplasm | 2.7.1.23 | Paeniclostridium_sordellii_SSCC37615__.RAST.CDS.77 | -
Purine-Nucleoside Phosphorylase | phosphate + N-Ribosylnicotinamide <=> H+ + Nicotinamide + alpha-D-Ribose 1-phosphate | cytoplasm | 2.4.2.-, 2.4.2.1 | Paeniclostridium_sordellii_SSCC37615__.RAST.CDS.1361 or Paeniclostridium_sordellii_SSCC37615__.RAST.CDS.2443 or Paeniclostridium_sordellii_SSCC37615__.RAST.CDS.408 or Paeniclostridium_sordellii_SSCC37615__.RAST.CDS.1596 or Paeniclostridium_sordellii_SSCC37615__.RAST.CDS.1362 | -
nicotinamidase | H2O + Nicotinamide => Nicotinate + Ammonium | cytoplasm | 3.5.1.19 | Paeniclostridium_sordellii_SSCC37615__.RAST.CDS.2089 | -
NAPRTase | H+ + Nicotinate + 5-Phospho-alpha-D-ribose 1-diphosphate => Nicotinate D-ribonucleotide + Diphosphate | cytoplasm | 2.4.2.11 | Paeniclostridium_sordellii_SSCC37615__.RAST.CDS.3231 | -
Nicotinate-Nucleotide Adenylyltransferase | ATP + H+ + Nicotinate D-ribonucleotide => Deamino-NAD+ + Diphosphate | cytoplasm | 2.7.7.1, 2.7.7.18 | Paeniclostridium_sordellii_SSCC37615__.RAST.CDS.146 | -
NAD synthase (nh3) | ATP + Deamino-NAD+ + Ammonium => AMP + H+ + NAD+ + Diphosphate | cytoplasm | 6.3.1.5, 6.3.5.1 | Paeniclostridium_sordellii_SSCC37615__.RAST.CDS.2858 | -
Nicotinate-nucleotide dimethylbenzimidazole phosphoribosyltransferase | 5,6-Dimethylbenzimidazole + Nicotinate D-ribonucleotide => N1-(5-Phospho-alpha-D-ribosyl)-5,6-dimethylbenzimidazole + H+ + Nicotinate | cytoplasm | 2.4.2.21 | Paeniclostridium_sordellii_SSCC37615__.RAST.CDS.1 | -
nucleotide phosphatase | H+ + Nicotinate + alpha-D-Ribose 1-phosphate <=> Nicotinate D-ribonucleoside + phosphate | cytoplasm | 2.4.2.1 | Paeniclostridium_sordellii_SSCC37615__.RAST.CDS.1362 or Paeniclostridium_sordellii_SSCC37615__.RAST.CDS.1596 or Paeniclostridium_sordellii_SSCC37615__.RAST.CDS.408 or Paeniclostridium_sordellii_SSCC37615__.RAST.CDS.1361 or Paeniclostridium_sordellii_SSCC37615__.RAST.CDS.2443 | -

Genes: Paeniclostridium_sordellii_SSCC37615__.RAST.CDS.77, Paeniclostridium_sordellii_SSCC37615__.RAST.CDS.2858, Paeniclostridium_sordellii_SSCC37615__.RAST.CDS.3231, Paeniclostridium_sordellii_SSCC37615__.RAST.CDS.2089, Paeniclostridium_sordellii_SSCC37615__.RAST.CDS.146, Paeniclostridium_sordellii_SSCC37615__.RAST.CDS.1, Paeniclostridium_sordellii_SSCC37615__.RAST.CDS.1362, Paeniclostridium_sordellii_SSCC37615__.RAST.CDS.1596, Paeniclostridium_sordellii_SSCC37615__.RAST.CDS.408, Paeniclostridium_sordellii_SSCC37615__.RAST.CDS.1361, Paeniclostridium_sordellii_SSCC37615__.RAST.CDS.2443